Nitrogen metabolism in Clostridium tetani E88 Massachusetts substr E88
Subsystem of EMBL GEMs Clostridium tetani E88 Massachusetts substr E88, a genome-scale metabolic model of Clostridium tetani E88 Massachusetts substr E88. It holds 3 reactions and 3 genes.
The model file names no subsystems; reactions are grouped by the subsystem or pathway that their identifiers have in BiGG, VMH, KEGG or MetaCyc, so a group may be only a fragment of its pathway.

1. Carbamate kinase (CBMKr), EC 2.7.2.2
   ATP + CO2 + Ammonium <=> ADP + Carbamoyl phosphate + 2 H+  (cytosol)
   Genes: arcC

2. Nitrate reductase (Menaquinol-8) (periplasm) (NO3R2bpp), EC 1.7.99.4
   Menaquinol 8 [cytosol] + Nitrate [periplasm] => Menaquinone 8 [cytosol] + H2O [periplasm] + Nitrite [periplasm]

3. Nitric oxide reductase (rubredoxin) (NORRDX)
   2 H+ + 2 Nitric oxide + 2 Rubredoxin reduced => H2O + Nitrous oxide + 2 Rubredoxin oxidized  (cytosol)
   Genes: rd and CTC_RS09625